Organism: Acidiferrobacter SPIII 3, genome GCF_003184265.1 (Gammaproteobacteria); 2 of 3 orthologous groups of one pathway present.

- SrkA, Homoserine kinase (COG2334; EC 2.7.1.39): C4901_RS09980 (WP_110138606.1, 326 aa), C4901_RS16980 (WP_110138410.1, 321 aa)
  L-homoserine + ATP = O-phospho-L-homoserine + ADP + H(+)
- ThrC, Threonine synthase (COG0498; EC 4.2.3.1): C4901_RS09490 (WP_205735919.1, 356 aa)
  O-phospho-L-homoserine + H2O = L-threonine + phosphate
Not found in this genome: ThrB (COG0083)

Pathway or system: Threonine biosynthesis.
